Gluconeogenesis in Leminorella richardii NCTC12151

Genome GCF_900478135.1 (Gammaproteobacteria); 4 of 6 orthologous groups present.

- PpsA, Phosphoenolpyruvate synthase/pyruvate phosphate dikinase (COG0574; EC 2.7.9.1;EC 2.7.9.2): DQM29_RS08355 (WP_111740256.1, 796 aa)
  pyruvate + phosphate + ATP = phosphoenolpyruvate + AMP + diphosphate + H(+); pyruvate + ATP + H2O = phosphoenolpyruvate + AMP + phosphate + 2 H(+)
- PckA, Phosphoenolpyruvate carboxykinase, ATP-dependent (COG1866; EC 4.1.1.49): DQM29_RS01210 (WP_111738940.1, 541 aa)
  oxaloacetate + ATP = phosphoenolpyruvate + ADP + CO2
- Fbp, Fructose-1,6-bisphosphatase (COG0158; EC 3.1.3.11): DQM29_RS14900 (WP_111741421.1, 335 aa)
  beta-D-fructose 1,6-bisphosphate + H2O = beta-D-fructose 6-phosphate + phosphate
- SuhB, Archaeal fructose-1,6-bisphosphatase (COG0483; EC 3.1.3.11): DQM29_RS04180 (WP_111739453.1, 267 aa)
  beta-D-fructose 1,6-bisphosphate + H2O = beta-D-fructose 6-phosphate + phosphate
Not found in this genome: PckG (COG1274), FbpC (COG3855)
